Pyruvate fermentation in Herbinix luporum

Class: Fermentation. Proteins placed by automatic annotation (unreviewed entries).

Sub-pathway: formate from pyruvate
Step 1 of 1: formate C-acetyltransferase (EC 2.3.1.54). Genes: pflB (SD1D_0572, A0A0K8J437)
  formate + acetyl-CoA = pyruvate + CoA [RHEA:11844]
